AMP biosynthesis via de novo pathway in Paenibacillus validus

Class: Purine metabolism. Proteins placed by automatic annotation (unreviewed entries).

Sub-pathway: AMP from IMP
Step 1 of 2: adenylosuccinate synthase (EC 6.3.4.4). Genes: purA (GNP93_19360, A0A7X2ZD93)
  IMP + L-aspartate + GTP = N(6)-(1,2-dicarboxyethyl)-AMP + GDP + phosphate + 2 H(+) [RHEA:15753]
Step 2 of 2: adenylosuccinate lyase (EC 4.3.2.2). Genes: purB (GNP93_21195, A0A7X3CTT5)
  N(6)-(1,2-dicarboxyethyl)-AMP = fumarate + AMP [RHEA:16853]
  (2S)-2-[5-amino-1-(5-phospho-beta-D-ribosyl)imidazole-4-carboxamido]succinate = 5-amino-1-(5-phospho-beta-D-ribosyl)imidazole-4-carboxamide + fumarate [RHEA:23920]
